Path2Models BMID000000142733: Biosynthesis of vancomycin group antibiotics
Organism: Thielavia heterothallica (strain ATCC 42464 / BCRC 31852 / DSM 1799)
1 reaction and 1 gene.
The model assigns no subsystems; reactions are grouped by the KEGG pathway of their KEGG reaction, so a group may be only a fragment of its pathway. Arrows are two-way because the pipeline did not curate directions.

1. dTDPglucose 4,6-hydro-lyase, EC 4.2.1.46
   H2O + dTDP-4-dehydro-6-deoxy-alpha-D-glucose ⇌ dTDP-alpha-D-glucose  (intracellular)
   Genes: MYCTH_2305021